# Taurine and hypotaurine metabolism - Billgrantia tianxiuensis
KEGG pathway htx00430
Organism: Billgrantia tianxiuensis (Prokaryotes > Bacteria > other Gammaproteobacteria > Billgrantia)
The steps and any description are KEGG's general ones. This genome's genes are matched to them by orthology.
Only part of this genome's gene assignments is listed here.
Class: Metabolism > Metabolism of other amino acids

Phosphate acetyltransferase-acetate kinase pathway, acetyl-CoA => acetate (module M00579, complete in this genome):
1) Acetyl-CoA <=> Acetyl phosphate. Acetyl-CoA + Orthophosphate <=> CoA + Acetyl phosphate (R00230, EC 2.3.1.8). Catalysed by phosphate acetyltransferase: EKK97_09310; phosphate acetyltransferase: EKK97_07095.
2) Acetyl phosphate <=> Acetate. ATP + Acetate <=> ADP + Acetyl phosphate (R00315, EC 2.7.2.1). Catalysed by acetate kinase: EKK97_07100.

Further reactions:
- Sulfoacetaldehyde => 2-Hydroxyethanesulfonate. Sulfoacetaldehyde + NADPH + H+ <=> 2-Hydroxyethanesulfonate + NADP+ (R02600, EC 1.1.1.313). Catalysed by sulfoacetaldehyde reductase: EKK97_11325.
- L-Glutamate => 2-Oxoglutarate. L-Glutamate + NAD+ + H2O <=> 2-Oxoglutarate + Ammonia + NADH + H+ (R00243, EC 1.4.1.2). Catalysed by glutamate dehydrogenase: EKK97_07975.
- Taurine => 5-L-Glutamyl-taurine. (5-L-Glutamyl)-peptide + Taurine <=> Peptide + 5-L-Glutamyl-taurine (R01687, EC 2.3.2.2). Catalysed by gamma-glutamyltranspeptidase / glutathione hydrolase: EKK97_03440.
- L-Alanine <=> Pyruvate. L-Alanine + NAD+ + H2O <=> Pyruvate + Ammonia + NADH + H+ (R00396, EC 1.4.1.1). Catalysed by alanine dehydrogenase: ald (EKK97_02920); alanine dehydrogenase: EKK97_16690.

Modules complete in this genome:
- Phosphate acetyltransferase-acetate kinase pathway, acetyl-CoA => acetate (M00579)
